Molybdopterin biosynthesis in Owenia fusiformis

Class: Cofactor biosynthesis. Proteins placed by automatic annotation (unreviewed entries).

Member: molybdopterin synthase (EC 2.8.1.12). Genes: OFUS_LOCUS20613 (A0A8J1TUM6)
  2 [molybdopterin-synthase sulfur-carrier protein]-C-terminal-Gly-aminoethanethioate + cyclic pyranopterin phosphate + H2O = molybdopterin + 2 [molybdopterin-synthase sulfur-carrier protein]-C-terminal Gly-Gly + 2 H(+) [RHEA:26333]
